PlantSEED subsystem: Quinol oxidases (mitochondrial)

Organism: Amborella trichopoda. PlantSEED functional roles with their genes and reactions; genes were assigned by protein similarity to curated Arabidopsis enzymes.

Alternative oxidase, ubiquinol oxidase (EC 1.10.3.11)
  genes: evm_27.model.AmTr_v1.0_scaffold00038.119, evm_27.model.AmTr_v1.0_scaffold00048.158
  O2 [inside] + 4 H+ [inside] + 2 Ubiquinol-8 [inside] => 2 H2O [inside] + 4 H+ [outside] + 2 Ubiquinone-8 [inside]

Class: Energy